Organism: Gilliamella intestini. Proteins placed by automatic annotation (unreviewed entries).

Member: D-alanine--D-alanine ligase (EC 6.3.2.4). Genes: ddl (GA0061080_100624, A0A1C3ZQT6)
  2 D-alanine + ATP = D-alanyl-D-alanine + ADP + phosphate + H(+) [RHEA:11224]
Member: UDP-N-acetylmuramate dehydrogenase (EC 1.3.1.98). Genes: murB (GA0061080_10325, A0A1C4C875)
  UDP-N-acetyl-alpha-D-muramate + NADP(+) = UDP-N-acetyl-3-O-(1-carboxyvinyl)-alpha-D-glucosamine + NADPH + H(+) [RHEA:12248]
Member: glutamate racemase (EC 5.1.1.3). Genes: murI (GA0061080_104417, A0A1C4CP69)
  L-glutamate = D-glutamate [RHEA:12813]
Member: UDP-N-acetylmuramoyl-L-alanine--D-glutamate ligase (EC 6.3.2.9). Genes: murD (GA0061080_100628, A0A1C3ZQY7)
  UDP-N-acetyl-alpha-D-muramoyl-L-alanine + D-glutamate + ATP = UDP-N-acetyl-alpha-D-muramoyl-L-alanyl-D-glutamate + ADP + phosphate + H(+) [RHEA:16429]
Member: UDP-N-acetylglucosamine 1-carboxyvinyltransferase (EC 2.5.1.7). Genes: murA (GA0061080_10436, A0A1C4CMG8)
  phosphoenolpyruvate + UDP-N-acetyl-alpha-D-glucosamine = UDP-N-acetyl-3-O-(1-carboxyvinyl)-alpha-D-glucosamine + phosphate [RHEA:18681]
Member: UDP-N-acetylmuramate--L-alanine ligase (EC 6.3.2.8). Genes: murC (GA0061080_100625, A0A1C3ZQR3)
  UDP-N-acetyl-alpha-D-muramate + L-alanine + ATP = UDP-N-acetyl-alpha-D-muramoyl-L-alanine + ADP + phosphate + H(+) [RHEA:23372]
Member: UDP-N-acetylmuramoyl-L-alanyl-D-glutamate--2,6-diaminopimelate ligase (EC 6.3.2.13). Genes: murE (GA0061080_100631, A0A1C3ZR44)
  UDP-N-acetyl-alpha-D-muramoyl-L-alanyl-D-glutamate + meso-2,6-diaminopimelate + ATP = UDP-N-acetyl-alpha-D-muramoyl-L-alanyl-gamma-D-glutamyl-meso-2,6-diaminopimelate + ADP + phosphate + H(+) [RHEA:23676]
Member: peptidoglycan glycosyltransferase (EC 2.4.99.28). Genes: GA0061080_100216 (A0A1C3YX44), GA0061080_100475 (A0A1C3ZFI4), mrdB (GA0061080_100560, A0A1C3ZLB1), ftsW (GA0061080_100627, A0A1C3ZQF5), GA0061080_102116 (A0A1C4BIP2), GA0061080_103611 (A0A1C4CE51), mtgA (GA0061080_106510, A0A1C4DAC0)
  [GlcNAc-(1->4)-Mur2Ac(oyl-L-Ala-gamma-D-Glu-L-Lys-D-Ala-D-Ala)](n)-di-trans,octa-cis-undecaprenyl diphosphate + beta-D-GlcNAc-(1->4)-Mur2Ac(oyl-L-Ala-gamma-D-Glu-L-Lys-D-Ala-D-Ala)-di-trans,octa-cis-undecaprenyl diphosphate = [GlcNAc-(1->4)-Mur2Ac(oyl-L-Ala-gamma-D-Glu-L-Lys-D-Ala-D-Ala)](n+1)-di-trans,octa-cis-undecaprenyl diphosphate + di-trans,octa-cis-undecaprenyl diphosphate + H(+) [RHEA:23708]
Member: UDP-N-acetylmuramoyl-tripeptide--D-alanyl-D-alanine ligase (EC 6.3.2.10). Genes: murF (GA0061080_100630, A0A1C3ZQU0)
  D-alanyl-D-alanine + UDP-N-acetyl-alpha-D-muramoyl-L-alanyl-gamma-D-glutamyl-meso-2,6-diaminopimelate + ATP = UDP-N-acetyl-alpha-D-muramoyl-L-alanyl-gamma-D-glutamyl-meso-2,6-diaminopimeloyl-D-alanyl-D-alanine + ADP + phosphate + H(+) [RHEA:28374]
Member: phospho-N-acetylmuramoyl-pentapeptide-transferase (EC 2.7.8.13). Genes: mraY (GA0061080_100629, A0A1C3ZQR8)
  UDP-N-acetyl-alpha-D-muramoyl-L-alanyl-gamma-D-glutamyl-meso-2,6-diaminopimeloyl-D-alanyl-D-alanine + di-trans,octa-cis-undecaprenyl phosphate = di-trans,octa-cis-undecaprenyl diphospho-N-acetyl-alpha-D-muramoyl-L-alanyl-D-glutamyl-meso-2,6-diaminopimeloyl-D-alanyl-D-alanine + UMP [RHEA:28386]
Member: undecaprenyldiphospho-muramoylpentapeptide beta-N-acetylglucosaminyltransferase (EC 2.4.1.227). Genes: murG (GA0061080_100626, A0A1C3ZQV5)
  di-trans,octa-cis-undecaprenyl diphospho-N-acetyl-alpha-D-muramoyl-L-alanyl-D-glutamyl-meso-2,6-diaminopimeloyl-D-alanyl-D-alanine + UDP-N-acetyl-alpha-D-glucosamine = di-trans,octa-cis-undecaprenyl diphospho-[N-acetyl-alpha-D-glucosaminyl-(1->4)]-N-acetyl-alpha-D-muramoyl-L-alanyl-D-glutamyl-meso-2,6-diaminopimeloyl-D-alanyl-D-alanine + UDP + H(+) [RHEA:31227]
Other members. Genes: GA0061080_100559 (A0A1C3ZLF8), mrdA (GA0061080_100561, A0A1C3ZLP2), ftsI (GA0061080_100632, A0A1C3ZQQ2), murJ (GA0061080_10361, A0A1C4CDY2)

Pathway: peptidoglycan biosynthesis (cell wall biogenesis) in Gilliamella intestini.
